A KEGG organism pathway
Organism: Dyadobacter fermentans (Prokaryotes > Bacteria > Bacteroidota > Dyadobacter)
Derived from the reference map by orthology, which does not show that the pathway is active here.

[Reaction sequence 1 (genes listed for only part of it)]
1) D-Glucose 1-phosphate => ADP-glucose. Reaction R00948. No gene is listed for this step.
2) ADP-glucose => Amylose. ADP-glucose + Amylose <=> ADP + Amylose (R02421, EC 2.4.1.21). Catalysed by starch synthase: Dfer_4558.
3) Amylose <=> Starch (R02110, EC 2.4.1.18). Catalysed by 1,4-alpha-glucan branching enzyme: Dfer_0151, Dfer_0213, Dfer_1955.
4) Starch => Maltodextrin. Starch + n H2O <=> (n+1) Maltodextrin (R11261, EC 3.2.1.68). Catalysed by isoamylase: Dfer_0396, Dfer_0647.
5) Maltodextrin <=> 1-alpha-D-[(1->4)-alpha-D-Glucosyl](n-1)-alpha-D-glucopyranoside. Reaction R01824. No gene is listed for this step.
6) 1-alpha-D-[(1->4)-alpha-D-Glucosyl](n-1)-alpha-D-glucopyranoside => alpha,alpha-Trehalose. 1-alpha-D-[(1->4)-alpha-D-Glucosyl](n-1)-alpha-D-glucopyranoside + H2O <=> alpha,alpha-Trehalose + Maltodextrin (R11256, EC 3.2.1.141). Catalysed by maltooligosyltrehalose trehalohydrolase: Dfer_0397, Dfer_1490.

[Reaction sequence 2 (genes listed for only part of it)]
1) D-Glucose 1-phosphate => UDP-glucose. UTP + D-Glucose 1-phosphate <=> Diphosphate + UDP-glucose (R00289, EC 2.7.7.9). Catalysed by UTP--glucose-1-phosphate uridylyltransferase: Dfer_4625.
2) UDP-glucose => Amylose. UDP-glucose + Amylose <=> UDP + Amylose (R00292, EC 2.4.1.11). Catalysed by glycogen synthase: Dfer_3735.
3) From the substrate of step 1: D-Glucose 1-phosphate => ADP-glucose. Reaction R00948. No gene is listed for this step.
4) ADP-glucose => Amylose. Reaction R02421 (Dfer_4558), as in step 2 of reaction sequence 1.
5) Amylose => Starch. Reaction R02110 (Dfer_0151, Dfer_0213, Dfer_1955), as in step 3 of reaction sequence 1.

[Reaction sequence 3]
1) Starch => D-Glucose 1-phosphate. Starch + Orthophosphate <=> Amylose + D-Glucose 1-phosphate (R02111, EC 2.4.1.1). Catalysed by glycogen phosphorylase: Dfer_3228.
2) D-Glucose 1-phosphate <=> D-Glucose 6-phosphate (R08639, EC 5.4.2.2). Catalysed by phosphoglucomutase: Dfer_4939.

[Further reactions]
D-Glucose 1-phosphate => CDP-glucose. CTP + D-Glucose 1-phosphate <=> Diphosphate + CDP-glucose (R00956, EC 2.7.7.33). Catalysed by glucose-1-phosphate cytidylyltransferase: Dfer_4603.
D-Glucose => D-Glucose 6-phosphate. ATP + D-Glucose <=> ADP + D-Glucose 6-phosphate (R00299, EC 2.7.1.2). Catalysed by glucokinase: Dfer_4328, Dfer_3960.
alpha,alpha-Trehalose => D-Glucose. alpha,alpha-Trehalose + H2O <=> 2 D-Glucose (R00010, EC 3.2.1.28). Catalysed by alpha,alpha-trehalase: Dfer_2671.
beta-D-Glucose 1-phosphate <=> D-Glucose 6-phosphate (R11310, EC 5.4.2.6). Catalysed by beta-phosphoglucomutase: Dfer_2757.
D-Glucose 6-phosphate <=> D-Fructose 6-phosphate (R00771, EC 5.3.1.9). Catalysed by glucose-6-phosphate isomerase: Dfer_1231.
UDP-glucose + D-Glucose 6-phosphate => alpha,alpha'-Trehalose 6-phosphate. UDP-glucose + alpha-D-Glucose 6-phosphate <=> UDP + alpha,alpha'-Trehalose 6-phosphate (R02737, EC 2.4.1.15). Catalysed by trehalose 6-phosphate synthase/phosphatase: Dfer_1021.
alpha,alpha'-Trehalose 6-phosphate => alpha,alpha-Trehalose. alpha,alpha'-Trehalose 6-phosphate + H2O <=> alpha,alpha-Trehalose + Orthophosphate (R02778, EC 3.1.3.12). Catalysed by trehalose 6-phosphate synthase/phosphatase: Dfer_1021.
alpha-Maltose 1-phosphate => Amylose. alpha-Maltose 1-phosphate + Amylose(n) <=> Orthophosphate + Amylose(n+2) (R09994, EC 2.4.99.16). Catalysed by starch synthase (maltosyl-transferring): Dfer_0153.
Cellobiose => D-Glucose. Cellobiose + H2O <=> 2 D-Glucose (R00306, EC 3.2.1.21). Catalysed by beta-glucosidase: Dfer_4868.
Cellulose => Cellodextrin. Cellulose + H2O <=> Cellulose + Cellodextrin (R11307, EC 3.2.1.4). Catalysed by endoglucanase: Dfer_0289, Dfer_5683, Dfer_4512, Dfer_2105, Dfer_3003.
Cellodextrin => Cellobiose + D-Glucose. Cellodextrin + (n-2) H2O <=> (n-2) D-Glucose + Cellobiose (R02887, EC 3.2.1.21). Catalysed by beta-glucosidase: Dfer_4868.
Cellodextrin <=> Cellobiose (R11308, EC 3.2.1.4). Catalysed by endoglucanase: Dfer_0289, Dfer_5683, Dfer_4512, Dfer_2105, Dfer_3003.
ADP-glucose => D-Glucose 1-phosphate. ADP-glucose + H2O <=> AMP + D-Glucose 1-phosphate (R00951, EC 3.6.1.21). Catalysed by ADP-sugar diphosphatase: Dfer_1953.
Starch <=> Dextrin + Maltose (R02112, EC 3.2.1.1). Catalysed by alpha-amylase: Dfer_2425; maltose alpha-D-glucosyltransferase / alpha-amylase: Dfer_0152, Dfer_0624, Dfer_2083.
Maltose => D-Glucose. Maltose + H2O <=> 2 D-Glucose (R00028, EC 3.2.1.20). Catalysed by alpha-glucosidase: Dfer_0107, Dfer_1312.
Maltose => D-Glucose + beta-D-Glucose 1-phosphate. Maltose + Orthophosphate <=> D-Glucose + beta-D-Glucose 1-phosphate (R01555, EC 2.4.1.8). Catalysed by maltose phosphorylase: Dfer_2756.
Maltose <=> alpha,alpha-Trehalose (R01557, EC 5.4.99.16). Catalysed by maltose alpha-D-glucosyltransferase / alpha-amylase: Dfer_0152, Dfer_0624, Dfer_2083.
Maltodextrin => Maltose. Maltodextrin + H2O <=> Maltose (R11262, EC 3.2.1.1). Catalysed by alpha-amylase: Dfer_2425; maltose alpha-D-glucosyltransferase / alpha-amylase: Dfer_0152, Dfer_0624, Dfer_2083.
Sucrose => D-Glucose + D-Fructose. Sucrose + H2O <=> D-Fructose + D-Glucose (R00801, EC 3.2.1.20). Catalysed by alpha-glucosidase: Dfer_0107, Dfer_1312.
D-Fructose => D-Fructose 6-phosphate. ATP + D-Fructose <=> ADP + D-Fructose 6-phosphate (R00760, EC 2.7.1.4). Catalysed by fructokinase: Dfer_1600, Dfer_5716.
beta-D-Glucoside => D-Glucose. beta-D-Glucoside + H2O <=> D-Glucose + ROH (R03527, EC 3.2.1.21). Catalysed by beta-glucosidase: Dfer_4868.

The pathway described above: Starch and sucrose metabolism - Dyadobacter fermentans
KEGG pathway dfe00500
Class: Metabolism > Carbohydrate metabolism
